One subsystem of EMBL GEMs Chlamydia muridarum str Nigg, a genome-scale metabolic model of Chlamydia muridarum str Nigg: 7 reactions and 6 genes.
The model file names no subsystems; reactions are grouped by the subsystem or pathway that their identifiers have in BiGG, VMH, KEGG or MetaCyc, so a group may be only a fragment of its pathway.

reaction | equation | compartment | EC | gene rule | PMID
Acyl Carrier Protein Synthase | CoA + H2O => 2 H+ + Pantetheine 4'-phosphate + Adenosine 3',5'-bisphosphate | cytosol | 3.6.1.- | WP_010230282.1 | -
Oxygen Independent coproporphyrinogen-III oxidase | 2 S-Adenosyl-L-methionine + Coproporphyrinogen III + 2 NADPH + 2 Ferredoxin (oxidized form 4:2) => 2 CO2 + 2 5'-Deoxyadenosine + 2 H+ + 2 L-Methionine + 2 NADP+ + Protoporphyrinogen IX + 2 Ferredoxin (reduced form 4:2) | cytosol | - | WP_010230160.1 | -
Protoporphyrinogen oxidase (anaerobic, FAD) | 3 FAD + Protoporphyrinogen IX => 3 FADH2 + Protoporphyrin | cytosol | - | WP_010229440.1 | -
Futalosine synthase | Chorismate + H+ + IMP + Phosphoenolpyruvate => CO2 + 2 Phosphate + Pyruvate + Futalosine | cytosol | - | - | -
Futalosine hydrolase | H2O + Futalosine => Hypoxanthine + De-hypoxanthine futalosine | cytosol | 3.2.2.26 | - | -
Dehypoxanthinylfutalosine cyclase | 2 S-Adenosyl-L-methionine + 2 Flavodoxin reduced + De-hypoxanthine futalosine => 2 5'-Deoxyadenosine + 2 Flavodoxin semi oxidized + 2 L-Methionine + Cyclic de-hypoxanthine futalosine | cytosol | - | WP_010229525.1 or WP_010904389.1 | -
1,4-dihydroxy-6-naphthoate synthase | Cyclic de-hypoxanthine futalosine => 1,4-Dihydroxy-2-naphthoate + D-Glyceraldehyde | cytosol | - | WP_010230691.1 | -

Subsystem: Vitamins and Cofactor Biosynthesis